A KEGG organism pathway
Organism: Maribacter sp. HTCC2170 (Prokaryotes > Bacteria > Bacteroidota > Maribacter)
Genes are placed on KEGG's reference pathway by orthology. The organism may not use every step.

[Reaction sequence 1]
1. UDP-glucose => UDP-glucuronate. UDP-glucose + H2O + 2 NAD+ <=> UDP-glucuronate + 2 NADH + 2 H+ (R00286, EC 1.1.1.22). Catalysed by UDPglucose 6-dehydrogenase: FB2170_10026.
2. UDP-glucuronate <=> UDP-D-galacturonate (R01385, EC 5.1.3.6). Catalysed by UDP-glucuronate 4-epimerase: FB2170_10021.

[Further reactions]
- L-Gulonate <=> L-Gulono-1,4-lactone. L-Gulono-1,4-lactone + H2O <=> L-Gulonate (R02933, EC 3.1.1.17). Catalysed by gluconolactonase: FB2170_00750, FB2170_02055.
- myo-Inositol => D-Glucuronate. myo-Inositol + Oxygen <=> D-Glucuronate + H2O (R01184, EC 1.13.99.1). Catalysed by inositol oxygenase: FB2170_16021.
- D-Glucuronolactone <=> D-Glucarate. D-Glucuronolactone + NAD+ + 2 H2O <=> D-Glucarate + NADH + H+ (R02957, EC 1.2.1.3). Catalysed by aldehyde dehydrogenase (NAD+): FB2170_12341.
- 2,5-Dioxopentanoate <=> 2-Oxoglutarate. 2,5-Dioxopentanoate + NADP+ + H2O <=> 2-Oxoglutarate + NADPH + H+ (R00264, EC 1.2.1.26, 1.2.1.3). Catalysed by aldehyde dehydrogenase (NAD+): FB2170_12341; 2,5-dioxopentanoate dehydrogenase: FB2170_10611.
- 2-Dehydro-3-deoxy-D-xylonate <=> 2,5-Dioxopentanoate. 2-Dehydro-3-deoxy-D-xylonate <=> 2,5-Dioxopentanoate + H2O (R09186, EC 4.2.1.141). Catalysed by 2-dehydro-3-deoxy-D-arabinonate dehydratase: FB2170_10656.

Name of this pathway: Ascorbate and aldarate metabolism - Maribacter sp. HTCC2170
KEGG pathway fbc00053
Class: Metabolism > Carbohydrate metabolism

[Modules complete in this genome]
- UDP-GlcA/GalA biosynthesis, UDP-Glc => UDP-GlcA => UDP-GalA (M00999)
